A KEGG organism pathway
Organism: Methyloligella sp. GL2 (Prokaryotes > Bacteria > Alphaproteobacteria > Methyloligella)
Projected from a reference pathway through KEGG orthologs, so not all of it need apply to this organism.

## Reactions
- epsilon-Caprolactone => 6-Hydroxyhexanoic acid. epsilon-Caprolactone + H2O <=> 6-Hydroxyhexanoic acid (R03751, EC 3.1.1.17). Catalysed by gluconolactonase: HT051_04050.
- 5-Carboxy-2-pentenoyl-CoA => (3S)-3-Hydroxyadipyl-CoA. 5-Carboxy-2-pentenoyl-CoA + H2O <=> (3S)-3-Hydroxyadipyl-CoA (R06942, EC 4.2.1.17). Catalysed by 3-hydroxyacyl-CoA dehydrogenase / enoyl-CoA hydratase / 3-hydroxybutyryl-CoA epimerase: HT051_10490.
- (3S)-3-Hydroxyadipyl-CoA => 3-Oxoadipyl-CoA. (3S)-3-Hydroxyadipyl-CoA + NAD+ <=> 3-Oxoadipyl-CoA + NADH + H+ (R06941, EC 1.1.1.35). Catalysed by 3-hydroxyacyl-CoA dehydrogenase / enoyl-CoA hydratase / 3-hydroxybutyryl-CoA epimerase: HT051_10490.
- Cyclohexyl isocyanide => N-Cyclohexylformamide. N-Cyclohexylformamide <=> Cyclohexyl isocyanide + H2O (R05771, EC 4.2.1.103). Catalysed by cyclohexyl-isocyanide hydratase: HT051_01605.

The pathway described above: Caprolactam degradation - Methyloligella sp. GL2
KEGG pathway metg00930
Class: Metabolism > Xenobiotics biodegradation and metabolism
